Phenylalanine, tyrosine and tryptophan biosynthesis - Hypericibacter adhaerens
KEGG pathway hadh00400
Organism: Hypericibacter adhaerens (Prokaryotes > Bacteria > Alphaproteobacteria > Hypericibacter)
Derived from the reference map by orthology, which does not show that the pathway is active here.
Class: Metabolism > Amino acid metabolism

## Shikimate pathway, phosphoenolpyruvate + erythrose-4P => chorismate (module M00022, complete in this genome)
1) Phosphoenolpyruvate + D-Erythrose 4-phosphate => 2-Dehydro-3-deoxy-D-arabino-heptonate 7-phosphate. Phosphoenolpyruvate + D-Erythrose 4-phosphate + H2O <=> 2-Dehydro-3-deoxy-D-arabino-heptonate 7-phosphate + Orthophosphate (R01826, EC 2.5.1.54). Catalysed by 3-deoxy-7-phosphoheptulonate synthase: aroG (FRZ61_12100), FRZ61_36440.
2) 2-Dehydro-3-deoxy-D-arabino-heptonate 7-phosphate => 3-Dehydroquinate. 2-Dehydro-3-deoxy-D-arabino-heptonate 7-phosphate <=> 3-Dehydroquinate + Orthophosphate (R03083, EC 4.2.3.4). Catalysed by 3-dehydroquinate synthase: aroB (FRZ61_42650).
3) 3-Dehydroquinate <=> 3-Dehydroshikimate. 3-Dehydroquinate <=> 3-Dehydroshikimate + H2O (R03084, EC 4.2.1.10). Catalysed by 3-dehydroquinate dehydratase II: aroQ (FRZ61_14320).
4) 3-Dehydroshikimate <=> Shikimate. Shikimate + NADP+ <=> 3-Dehydroshikimate + NADPH + H+ (R02413, EC 1.1.1.25). Catalysed by shikimate dehydrogenase: aroE (FRZ61_50420).
5) Shikimate => Shikimate 3-phosphate. ATP + Shikimate <=> ADP + Shikimate 3-phosphate (R02412, EC 2.7.1.71). Catalysed by shikimate kinase: FRZ61_42640.
6) Shikimate 3-phosphate <=> 5-O-(1-Carboxyvinyl)-3-phosphoshikimate. Phosphoenolpyruvate + Shikimate 3-phosphate <=> Orthophosphate + 5-O-(1-Carboxyvinyl)-3-phosphoshikimate (R03460, EC 2.5.1.19). Catalysed by 3-phosphoshikimate 1-carboxyvinyltransferase: aroA (FRZ61_02090).
7) 5-O-(1-Carboxyvinyl)-3-phosphoshikimate => Chorismate. 5-O-(1-Carboxyvinyl)-3-phosphoshikimate <=> Chorismate + Orthophosphate (R01714, EC 4.2.3.5). Catalysed by chorismate synthase: aroC (FRZ61_37740).

## Tryptophan biosynthesis, chorismate => tryptophan (module M00023, complete in this genome)
1) Chorismate => Anthranilate. Chorismate + Ammonia <=> Anthranilate + Pyruvate + H2O (R00985, EC 4.1.3.27). Catalysed by anthranilate synthase component I: FRZ61_22350; anthranilate synthase component II: FRZ61_22380. Alternatively: Chorismate + L-Glutamine <=> Anthranilate + Pyruvate + L-Glutamate (R00986, EC 4.1.3.27). Catalysed by anthranilate synthase component I: FRZ61_22350; anthranilate synthase component II: FRZ61_22380.
2) Anthranilate <=> N-(5-Phospho-D-ribosyl)anthranilate. N-(5-Phospho-D-ribosyl)anthranilate + Diphosphate <=> Anthranilate + 5-Phospho-alpha-D-ribose 1-diphosphate (R01073, EC 2.4.2.18). Catalysed by anthranilate phosphoribosyltransferase: trpD (FRZ61_22390).
3) N-(5-Phospho-D-ribosyl)anthranilate <=> 1-(2-Carboxyphenylamino)-1-deoxy-D-ribulose 5-phosphate (R03509, EC 5.3.1.24). Catalysed by phosphoribosylanthranilate isomerase: trpF (FRZ61_02020).
4) 1-(2-Carboxyphenylamino)-1-deoxy-D-ribulose 5-phosphate <=> Indoleglycerol phosphate. 1-(2-Carboxyphenylamino)-1-deoxy-D-ribulose 5-phosphate <=> Indoleglycerol phosphate + CO2 + H2O (R03508, EC 4.1.1.48). Catalysed by indole-3-glycerol phosphate synthase: trpC (FRZ61_22400).
5) Indoleglycerol phosphate <=> L-Tryptophan. L-Serine + Indoleglycerol phosphate <=> L-Tryptophan + D-Glyceraldehyde 3-phosphate + H2O (R02722, EC 4.2.1.20). Catalysed by tryptophan synthase alpha chain: trpA (FRZ61_01990); tryptophan synthase beta chain: trpB (FRZ61_02000).

## Tyrosine biosynthesis, chorismate => arogenate => tyrosine (module M00040, partly present)
1) Chorismate <=> Prephenate (R01715, EC 5.4.99.5). Catalysed by chorismate mutase / prephenate dehydratase: FRZ61_44540.
2) Prephenate => L-Arogenate. Reaction R01731. No gene is listed for this step.
3) L-Arogenate => L-Tyrosine. L-Arogenate + NAD+ <=> L-Tyrosine + CO2 + NADH + H+ (R00732, EC 1.3.1.43). Catalysed by cyclohexadieny/prephenate dehydrogenase: FRZ61_44520.

## Further reactions
- Prephenate => Phenylpyruvate. Prephenate <=> Phenylpyruvate + H2O + CO2 (R01373, EC 4.2.1.51). Catalysed by prephenate dehydratase: FRZ61_04690; chorismate mutase / prephenate dehydratase: FRZ61_44540.
- Phenylpyruvate <=> L-Phenylalanine. L-Phenylalanine + 2-Oxoglutarate <=> Phenylpyruvate + L-Glutamate (R00694, EC 2.6.1.1, 2.6.1.9). Catalysed by aspartate aminotransferase: aatA (FRZ61_10050), FRZ61_48780; histidinol-phosphate aminotransferase: hisC (FRZ61_44530).
- Prephenate <=> 3-(4-Hydroxyphenyl)pyruvate. Prephenate + NAD+ <=> 3-(4-Hydroxyphenyl)pyruvate + CO2 + NADH + H+ (R01728, EC 1.3.1.12). Catalysed by cyclohexadieny/prephenate dehydrogenase: FRZ61_44520.
- 3-(4-Hydroxyphenyl)pyruvate <=> L-Tyrosine. L-Tyrosine + 2-Oxoglutarate <=> 3-(4-Hydroxyphenyl)pyruvate + L-Glutamate (R00734, EC 2.6.1.1, 2.6.1.9). Catalysed by aspartate aminotransferase: aatA, FRZ61_48780; histidinol-phosphate aminotransferase: hisC.
- L-Arogenate => L-Phenylalanine. L-Arogenate <=> L-Phenylalanine + H2O + CO2 (R00691, EC 4.2.1.51). Catalysed by prephenate dehydratase: FRZ61_04690; chorismate mutase / prephenate dehydratase: FRZ61_44540.
- Indoleglycerol phosphate <=> Indole. Indoleglycerol phosphate <=> Indole + D-Glyceraldehyde 3-phosphate (R02340, EC 4.2.1.20). Catalysed by tryptophan synthase alpha chain: trpA; tryptophan synthase beta chain: trpB.
- Indole => L-Tryptophan. L-Serine + Indole <=> L-Tryptophan + H2O (R00674, EC 4.2.1.20). Catalysed by tryptophan synthase alpha chain: trpA; tryptophan synthase beta chain: trpB.
- L-Phenylalanine => L-Tyrosine. Tetrahydrobiopterin + L-Phenylalanine + Oxygen <=> Dihydrobiopterin + L-Tyrosine + H2O (R01795, EC 1.14.16.1). Catalysed by phenylalanine-4-hydroxylase: phhA (FRZ61_12840).
- 6-Deoxy-5-ketofructose 1-phosphate + L-Aspartate 4-semialdehyde => 2-Amino-3,7-dideoxy-D-threo-hept-6-ulosonic acid. L-Aspartate 4-semialdehyde + 6-Deoxy-5-ketofructose 1-phosphate <=> 2-Amino-3,7-dideoxy-D-threo-hept-6-ulosonic acid + Hydroxypyruvaldehyde phosphate (R08568, EC 2.2.1.10). Catalysed by fructose-bisphosphate aldolase / 2-amino-3,7-dideoxy-D-threo-hept-6-ulosonate synthase: FRZ61_25400.

## Modules complete in this genome
- Shikimate pathway, phosphoenolpyruvate + erythrose-4P => chorismate (M00022)
- Tryptophan biosynthesis, chorismate => tryptophan (M00023)
